Organism: Aspergillus tamarii. Proteins placed by automatic annotation (unreviewed entries).

Sub-pathway: L-serine from 3-phospho-D-glycerate
Step 1 of 3: phosphoglycerate dehydrogenase (EC 1.1.1.95); 2-oxoglutarate reductase (EC 1.1.1.399). Genes: BDV40DRAFT_291293 (A0A5N6UK80)
  (2R)-3-phosphoglycerate + NAD(+) = 3-phosphooxypyruvate + NADH + H(+) [RHEA:12641]
  (R)-2-hydroxyglutarate + NAD(+) = 2-oxoglutarate + NADH + H(+) [RHEA:49612]
Step 2 of 3: phosphoserine transaminase (EC 2.6.1.52). Genes: BDV40DRAFT_258235 (A0A5N6V3E1)
  O-phospho-L-serine + 2-oxoglutarate = 3-phosphooxypyruvate + L-glutamate [RHEA:14329]
  4-(phosphooxy)-L-threonine + 2-oxoglutarate = (R)-3-hydroxy-2-oxo-4-phosphooxybutanoate + L-glutamate [RHEA:16573]

Not placed at a step:
Other members. Genes: BDV40DRAFT_68230 (A0A5N6UDR7)

Pathway: L-serine biosynthesis (amino-acid biosynthesis) in Aspergillus tamarii.
